Organism: Cucumis sativus
Source: MapMan bin assignment (MapMan store resource 536)

Genes assigned to this bin (2):
- csav3_2g025450
- csav3_6g051420

MapMan bin: Protein modification > phosphorylation > protein aspartate phosphatase superfamily > FCP phosphatase families > subcluster B phosphatase
Identifier: 18.4.26.1.1
Parent bin: Protein modification > phosphorylation > protein aspartate phosphatase superfamily > FCP phosphatase families
